Ubiquinone biosynthesis in Rhinolophus ferrumequinum

Class: Cofactor biosynthesis. Proteins placed by automatic annotation (unreviewed entries).

Member: 4-hydroxybenzoate polyprenyltransferase (EC 2.5.1.39). Genes: COQ2 (A0A671DRY5)
  an all-trans-polyprenyl diphosphate + 4-hydroxybenzoate = a 4-hydroxy-3-(all-trans-polyprenyl)benzoate + diphosphate [RHEA:44504]
  all-trans-decaprenyl diphosphate + 4-hydroxybenzoate = 4-hydroxy-3-(all-trans-decaprenyl)benzoate + diphosphate [RHEA:44564]
  all-trans-nonaprenyl diphosphate + 4-hydroxybenzoate = 4-hydroxy-3-(all-trans-nonaprenyl)benzoate + diphosphate [RHEA:17709]
Member: 4-hydroxybenzoate polyprenyltransferase (EC 2.5.1.39). Genes: UBIAD1 (A0A671FC64)
  all-trans-decaprenyl diphosphate + 4-hydroxybenzoate = 4-hydroxy-3-(all-trans-decaprenyl)benzoate + diphosphate [RHEA:44564]
  menadiol + (2E,6E,10E)-geranylgeranyl diphosphate = menaquinol-4 + diphosphate [RHEA:74083]
Member: 2-methoxy-6-polyprenyl-1,4-benzoquinol methylase (EC 2.1.1.201). Genes: COQ5 (A0A671FAV2)
  2-methoxy-6-(all-trans-decaprenyl)benzene-1,4-diol + S-adenosyl-L-methionine = 5-methoxy-2-methyl-3-(all-trans-decaprenyl)benzene-1,4-diol + S-adenosyl-L-homocysteine + H(+) [RHEA:44764]
Member: 3-demethoxyubiquinol 3-hydroxylase (EC 1.14.99.60). Genes: COQ7 (A0A671FTE4)
  a 5-methoxy-2-methyl-3-(all-trans-polyprenyl)benzene-1,4-diol + AH2 + O2 = a 3-demethylubiquinol + A + H2O [RHEA:50908]
Member: 3-demethylubiquinol 3-O-methyltransferase (EC 2.1.1.64); polyprenyldihydroxybenzoate methyltransferase (EC 2.1.1.114). Genes: COQ3 (A0A671DZN0)
  a 3-demethylubiquinone + S-adenosyl-L-methionine = a ubiquinone + S-adenosyl-L-homocysteine [RHEA:81215]
  3-demethylubiquinol-10 + S-adenosyl-L-methionine = ubiquinol-10 + S-adenosyl-L-homocysteine + H(+) [RHEA:44412]
  3,4-dihydroxy-5-(all-trans-decaprenyl)benzoate + S-adenosyl-L-methionine = 4-hydroxy-3-methoxy-5-(all-trans-decaprenyl)benzoate + S-adenosyl-L-homocysteine + H(+) [RHEA:44492]
Member: 4-hydroxy-3-methoxy-5-polyprenylbenzoate decarboxylase (EC 4.1.1.130). Genes: COQ4 (A0A671FN38)
  4-hydroxy-3-methoxy-5-(all-trans-decaprenyl)benzoate + H(+) = 2-methoxy-6-(all-trans-decaprenyl)phenol + CO2 [RHEA:81275]
Member: 2-methoxy-6-polyprenylphenol 4-hydroxylase (EC 1.14.15.46); 4-hydroxy-3-polyprenylbenzoate 5-hydroxylase (EC 1.14.15.45). Genes: COQ6 (A0A671E041)
  2-methoxy-6-(all-trans-decaprenyl)phenol + 2 reduced [2Fe-2S]-[ferredoxin] + O2 + 2 H(+) = 2-methoxy-6-(all-trans-decaprenyl)benzene-1,4-diol + 2 oxidized [2Fe-2S]-[ferredoxin] + H2O [RHEA:81295]
  4-hydroxy-3-(all-trans-decaprenyl)benzoate + 2 reduced [2Fe-2S]-[ferredoxin] + O2 + 2 H(+) = 3,4-dihydroxy-5-(all-trans-decaprenyl)benzoate + 2 oxidized [2Fe-2S]-[ferredoxin] + H2O [RHEA:81259]
Other members. Genes: COQ9 (A0A671EBA0), COQ8A (A0A671F8K0)
